RUNX1 regulates estrogen receptor mediated transcription

Organism: Gallus gallus
Source: Reactome R-GGA-8931987; GO: regulation of intracellular estrogen receptor signaling pathway (GO:0033146)

Inferred computationally, by protein orthology, from the curated human pathway; names of forms and residue numbers follow that pathway's proteins.

Part of: Transcriptional regulation by RUNX1

References, PMID: 22070544, 20547749

Steps:

1. RUNX1 binds ESR1
ESR1 dimer:ESTG + RUNX1:CBFB => RUNX1:CBFB:ESR1:estrogen
Compartment: nucleoplasm
Where:
  ESR1 dimer:ESTG = complex of 2 ESTG, ESR1 homodimer
  ESTG = estrogen
  ESR1 homodimer = complex of 2 ESR1
  RUNX1:CBFB = complex of RUNX1, CBFB
  RUNX1:CBFB:ESR1:estrogen = complex of ESR1 dimer:ESTG, RUNX1:CBFB
References, PMID: 20547749
Follows, from another pathway: ESR dimerizes (in ESR-mediated signaling); CBFB binds RUNX1 (in Regulation of RUNX1 Expression and Activity)

Participating genes (3): CBFB, ESR1, RUNX1